Pathway: Vibrio cholerae infection - Miniopterus natalensis (Natal long-fingered bat)
KEGG pathway mna05110
Organism: Miniopterus natalensis (Natal long-fingered bat) (Eukaryotes > Animals > Mammals > Chiroptera)
The steps and any description are KEGG's general ones. This genome's genes are matched to them by orthology.
Class: Human Diseases > Infectious disease: bacterial

Interactions and regulation (reference wiring, genes placed by orthology):
  ATP6V1A group (ATP6V1A, ATP6V1B1, ATP6V1B2, ATP6V1C2, ATP6V1C1, ATP6V1D, ATP6V1E1, ATP6V1E2, ATP6V1F, ATP6V1G1, ATP6V1G2, ATP6V1G3, ATP6V0E1, ATP6V0A1, ATP6V0A2, TCIRG1, ATP6V0A4, ATP6V0D2, ATP6V0D1, ATP6V1H, ATP6AP1, ATP6V0C, ATP6V0B) activates H+ by phosphorylation.
  ERO1A activates PDIA4.
  GNAS/107529353 [GNAS] activates ADCY3/ADCY9.
  KCNQ1 activates Potassium cation by phosphorylation.
  KCNQ1 activates PRKACB/PRKACA, SLC12A2 and ADCY3/ADCY9 by phosphorylation via 3',5'-Cyclic AMP.
  PRKACB/PRKACA activates ADCY3/ADCY9 by phosphorylation via 3',5'-Cyclic AMP.
  PRKACB/PRKACA activates CFTR by phosphorylation.
  CFTR activates Cl- by phosphorylation.
  SLC12A2 activates Potassium cation, Sodium cation and Cl- by phosphorylation.
  SLC12A2 activates PRKACB/PRKACA and ADCY3/ADCY9 by phosphorylation via 3',5'-Cyclic AMP.
  PRKCA activates PLCG1/PLCG2 by phosphorylation via Diacylglycerol.
  PRKCA activates ACTB/ACTG1 by phosphorylation.

Genes:
  PLCG1 (107542131): 1-phosphatidylinositol 4,5-bisphosphate phosphodiesterase gamma-1 [K01116; EC 3.1.4.11]
  ATP6V1H (107533168): V-type proton ATPase subunit H isoform X1 [K02144]
  ATP6V1A (107527450): V-type proton ATPase catalytic subunit A [K02145; EC 7.1.2.2]
  ATP6V0D2 (107526501): V-type proton ATPase subunit d 2 [K02146]
  ATP6V0D1 (107542898): V-type proton ATPase subunit d 1 [K02146]
  ATP6V1B1 (107529232): V-type proton ATPase subunit B, kidney isoform [K02147]
  ATP6V1B2 (107535436): V-type proton ATPase subunit B, brain isoform isoform X1 [K02147]
  ATP6V1C2 (107543537): V-type proton ATPase subunit C 2 isoform X1 [K02148]
  ATP6V1C1 (107546034): V-type proton ATPase subunit C 1 [K02148]
  ATP6V1D (107545675): V-type proton ATPase subunit D [K02149]
  ATP6V1E1 (107537725): V-type proton ATPase subunit E 1 isoform X1 [K02150]
  ATP6V1E2 (107540259): V-type proton ATPase subunit E 2 isoform X1 [K02150]
  ATP6V1F (107537379): V-type proton ATPase subunit F [K02151]
  ATP6V1G1 (107535447): V-type proton ATPase subunit G 1 [K02152]
  ATP6V1G2 (107539005): V-type proton ATPase subunit G 2 [K02152]
  ATP6V1G3 (107540244): V-type proton ATPase subunit G 3 [K02152]
  ATP6V0E1 (107528641): V-type proton ATPase subunit e 1 [K02153]
  ATP6V0A1 (107528935): V-type proton ATPase 116 kDa subunit a isoform X1 [K02154]
  ATP6V0A2 (107529651): V-type proton ATPase 116 kDa subunit a [K02154]
  TCIRG1 (107537406): V-type proton ATPase 116 kDa subunit a [K02154]
  ATP6V0A4 (107544475): V-type proton ATPase 116 kDa subunit a [K02154]
  ATP6V0C (107533366): V-type proton ATPase 16 kDa proteolipid subunit [K02155]
  PRKCA (107538300): protein kinase C alpha type [K02677; EC 2.7.11.13]
  ATP6V0B (107526759): V-type proton ATPase 21 kDa proteolipid subunit [K03661]
  ATP6AP1 (107544152): V-type proton ATPase subunit S1 [K03662]
  PRKACB (107543188): cAMP-dependent protein kinase catalytic subunit beta isoform X1 [K04345; EC 2.7.11.11]
  PRKACA (107544336): cAMP-dependent protein kinase catalytic subunit alpha [K04345; EC 2.7.11.11]
  GNAS (107529329): guanine nucleotide-binding protein G(s) subunit alpha isoforms short isoform X1 [K04632]
  107529353: neuroendocrine secretory protein 55-like [K04632]
  KCNQ1 (107539908): potassium voltage-gated channel subfamily KQT member 1 [K04926]
  CFTR (107524880): cystic fibrosis transmembrane conductance regulator [K05031; EC 5.6.1.6]
  ACTB (107537600): actin, cytoplasmic 1 [K05692]
  ACTG1 (107539076): actin, cytoplasmic 2 [K05692]
  TJP1 (107527961): tight junction protein ZO-1 [K05701]
  PLCG2 (107524904): 1-phosphatidylinositol 4,5-bisphosphate phosphodiesterase gamma-2 [K05859; EC 3.1.4.11]
  TJP2 (107538123): tight junction protein ZO-2 isoform X1 [K06098]
  SEC61G (107525995): protein transport protein Sec61 subunit gamma [K07342]
  ARF1 (107529920): ADP-ribosylation factor 1 [K07937]
  107530284: ADP-ribosylation factor 2-like isoform X1 [K07937]
  ADCY3 (107534062): adenylate cyclase type 3 [K08043; EC 4.6.1.1]
  ADCY9 (107535777): adenylate cyclase type 9 isoform X1 [K08049; EC 4.6.1.1]
  SEC61B (107545034): protein transport protein Sec61 subunit beta [K09481]
  PDIA4 (107523800): protein disulfide-isomerase A4 [K09582; EC 5.3.4.1]
  KDELR3 (107531229): ER lumen protein retaining receptor [K10949]
  KDELR1 (107531910): ER lumen protein retaining receptor [K10949]
  KDELR2 (107537606): ER lumen protein retaining receptor [K10949]
  ERO1A (107525871): ERO1-like protein alpha [K10950; EC 1.8.4.-]
  SLC12A2 (107540912): solute carrier family 12 member 2 [K10951]
  SEC61A1 (107525213): protein transport protein Sec61 subunit alpha [K10956]
  SEC61A2 (107530245): protein transport protein Sec61 subunit alpha [K10956]
